Organism: Marchantia polymorpha. Proteins placed by automatic annotation (unreviewed entries).

Sub-pathway: 5-amino-6-(D-ribitylamino)uracil from GTP
Step 1 of 4: GTP cyclohydrolase II (EC 3.5.4.25). Genes: MARPO_0045s0105 (A0A2R6X037)
  GTP + 4 H2O = 2,5-diamino-6-hydroxy-4-(5-phosphoribosylamino)-pyrimidine + formate + 2 phosphate + 3 H(+) [RHEA:23704]

Sub-pathway: riboflavin from 2-hydroxy-3-oxobutyl phosphate and 5-amino-6-(D-ribitylamino)uracil
Step 1 of 2: 6,7-dimethyl-8-ribityllumazine synthase (EC 2.5.1.78). Genes: MARPO_0120s0006 (A0A2R6WA46)
  (2S)-2-hydroxy-3-oxobutyl phosphate + 5-amino-6-(D-ribitylamino)uracil = 6,7-dimethyl-8-(1-D-ribityl)lumazine + phosphate + 2 H2O + H(+) [RHEA:26152]

Not placed at a step:
Other members. Genes: MARPO_0151s0033 (A0A2R6W535), MARPO_0008s0021 (A0A2R6XMA8)

Pathway: riboflavin biosynthesis (cofactor biosynthesis) in Marchantia polymorpha.
